Ligand: CDH3
Organism: Equus caballus

Receptors in cell-cell communication lists:
CDH3: listed by ConnectomeDB2025; inferred from the human pair; PMID 28045038